Formaldehyde degradation in Acidithiobacillus ferridurans

Class: One-carbon metabolism. Proteins placed by automatic annotation (unreviewed entries).

Sub-pathway: formate from formaldehyde (glutathione route)
Step 1 of 3: S-(hydroxymethyl)glutathione synthase (EC 4.4.1.22). Genes: gfa (AFERRID_19300, A0A2Z6IJQ4)
  S-(hydroxymethyl)glutathione = glutathione + formaldehyde [RHEA:22488]
